# Ruegeria conchae M340

Carbohydrate-active enzymes of this genome, by CAZy family (locus or protein name [GenBank protein]).
Taxonomy ID: 981384
Lineage: cellular organisms; Bacteria; Pseudomonadati; Pseudomonadota; Alphaproteobacteria; Rhodobacterales; Roseobacteraceae; Ruegeria
Glycoside Hydrolases (GH) in 26 proteins; GlycosylTransferases (GT) in 42 proteins; Polysaccharide Lyases (PL) in 1 proteins; Carbohydrate Esterases (CE) in 3 proteins; Carbohydrate-Binding Modules (CBM) in 3 proteins

GH1
  K3740_04395 [UWR03947.1]
  K3740_22380 (fragment) [UWR05340.1]
GH3
  K3740_10085 (NagZ) [UWR01436.1]
GH4
  K3740_22345 [UWR05333.1]
GH13
  K3740_04420 [UWR03952.1]
GH23
  K3740_15675 [UWR02469.1]
  K3740_14040 [UWR02171.1]
  K3740_10580 [UWR01527.1]
  K3740_00430 [UWR03215.1]
  K3740_07295 [UWR04482.1]
GH25
  K3740_03750 [UWR03824.1]
GH42
  K3740_22375 [UWR05339.1]
GH63
  K3740_20515 [UWR05646.1]
GH102
  K3740_18180 [UWR02943.1]
GH103
  K3740_16105 [UWR02549.1]
  K3740_03920 [UWR03858.1]
  K3740_22245 [UWR05313.1]
  K3740_10625 [UWR01536.1]
  K3740_00735 [UWR03272.1]
GH108
  K3740_07900 [UWR04593.1]
GH148
  K3740_03730 [UWR03820.1]
GH186
  K3740_05705 [UWR04186.1]
GH188
  K3740_15380 [UWR02413.1]
GHnc
  K3740_19065 [UWR03104.1]
  K3740_15820 [UWR02496.1]
  K3740_10455 [UWR01505.1]
GT1
  K3740_14730 [UWR02303.1]
  K3740_14710 [UWR02299.1]
  K3740_21030 [UWR05734.1]
  K3740_21060 [UWR05757.1]
GT2
  K3740_19510 [UWR05461.1]
  K3740_20600 [UWR05661.1]
  K3740_21215 [UWR05126.1]
  K3740_19585 [UWR05475.1]
  K3740_18710 [UWR03041.1]
  K3740_06580 [UWR04342.1]
  K3740_17820 [UWR02875.1]
  K3740_21300 [UWR05143.1]
  K3740_21255 [UWR05134.1]
  K3740_05700 (MdoH) [UWR04185.1]
  K3740_19605 [UWR05478.1]
  K3740_05970 [UWR04235.1]
GT4
  K3740_21170 [UWR05117.1]
  K3740_14720 [UWR02301.1]
  K3740_21385 [UWR05158.1]
  K3740_21355 [UWR05154.1]
  K3740_21195 [UWR05122.1]
  K3740_14715 [UWR02300.1]
  K3740_17750 [UWR02863.1]
GT14
  K3740_18780 [UWR03049.1]
  K3740_18385 [UWR02978.1]
GT19
  K3740_08125 (LpxB) [UWR04633.1]
GT26
  K3740_21345 [UWR05152.1]
GT28
  K3740_05300 [UWR04112.1]
GT30
  K3740_15960 [UWR02522.1]
  K3740_12095 [UWR01805.1]
GT32
  K3740_13395 [UWR02046.1]
GT51
  K3740_10285 [UWR01474.1]
  K3740_18825 [UWR03058.1]
  K3740_18635 (MtgA) [UWR03026.1]
GT83
  K3740_11170 [UWR01636.1]
GT92
  K3740_18050 [UWR02917.1]
GT107+GT107
  K3740_10985 [UWR01603.1]
GT119
  K3740_05295 (FtsW) [UWR04111.1]
  K3740_01895 (RodA) [UWR03489.1]
GTnc
  K3740_21365 [UWR05155.1]
  K3740_05825 [UWR04209.1]
  K3740_21175 [UWR05118.1]
PL38
  K3740_17725 [UWR02859.1]
CE4
  K3740_14360 (PuuE) [UWR02232.1]
CE9
  K3740_06760 (NagA) [UWR04377.1]
CE11
  K3740_05355 (LpxC) [UWR04121.1]
CBM50
  K3740_10830 [UWR01574.1]
  K3740_22035 [UWR05273.1]
CBM50+CBM50
  K3740_09690 [UWR01364.1]